Pyridoxine 5'-phosphate biosynthesis in Hirondellea gigas

Class: Cofactor biosynthesis. Proteins placed by automatic annotation (unreviewed entries).

Sub-pathway: pyridoxine 5'-phosphate from D-erythrose 4-phosphate
Step 3 of 5: phosphoserine transaminase (EC 2.6.1.52). Genes: A0A2P2HYX6, A0A6A7FRB7
  O-phospho-L-serine + 2-oxoglutarate = 3-phosphooxypyruvate + L-glutamate [RHEA:14329]
  4-(phosphooxy)-L-threonine + 2-oxoglutarate = (R)-3-hydroxy-2-oxo-4-phosphooxybutanoate + L-glutamate [RHEA:16573]
